Glycine, serine, alanine, and threonine metabolism in Methylobacterium radiotolerans JCM 2831
Subsystem of AGORA2 Methylobacterium radiotolerans JCM 2831, a genome-scale metabolic model of Methylobacterium radiotolerans JCM 2831, version 2.01. It holds 23 reactions and 38 genes.
Reactions are grouped by the subsystem they have in other AGORA2 strains.

reaction | equation | compartment | EC | gene rule | PMID
aspartate kinase, irreversible | L-aspartate + ATP => 4-Phospho-L-aspartate + ADP | cytoplasm | - | 426355.14.160.peg | -
aspartate-semialdehyde dehydrogenase | L-Aspartate 4-semialdehyde + NADP+ + phosphate <=> 4-Phospho-L-aspartate + H+ + NADPH | cytoplasm | 1.2.1.11 | 426355.14.147_2.peg | -
choline dehydrogenase | Choline + NAD+ => betaine aldehyde + H+ + NADH | cytoplasm | 1.1.1.-, 1.1.1.1 | g.1428.peg.2162 or g.1428.peg.4205 or g.1428.peg.2134 or g.1428.peg.2342 or g.1428.peg.1736 or g.1428.peg.3083 or g.1428.peg.3801 or g.1428.peg.134 or g.1428.peg.1300 | -
betaine-aldehyde dehydrogenase | betaine aldehyde + H2O + NAD+ => glycine betaine + 2 H+ + NADH | cytoplasm | 1.2.1.8 | g.1428.peg.4424 | -
betaine-aldehyde dehydrogenase | betaine aldehyde + H2O + NADP+ => glycine betaine + 2 H+ + NADPH | cytoplasm | 1.2.1.8 | g.1428.peg.4424 | -
glycine cleavage complex | S-Aminomethyldihydrolipoylprotein + 5,6,7,8-Tetrahydrofolate => Dihydrolipolprotein + 5,10-Methylenetetrahydrofolate + Ammonium | cytoplasm | 2.1.2.10 | g.1428.peg.4772 | -
glycine-cleavage complex | Dihydrolipolprotein + NAD+ => H+ + Lipoylprotein + NADH | cytoplasm | 1.8.1.4 | g.1428.peg.3291 or g.1428.peg.4994 | -
Glycine Hydroxymethyltransferase, Reversible | L-serine + 5,6,7,8-Tetrahydrofolate <=> Glycine + H2O + 5,10-Methylenetetrahydrofolate | cytoplasm | 2.1.2.1 | 426355.14.4051.peg | -
5-aminolevulinate synthase | Glycine + H+ + Succinyl-CoA => 5-Amino-4-oxopentanoate + CO2 + CoA | cytoplasm | 2.3.1.37 | g.1428.peg.763 or g.1428.peg.2343 | -
Threonine Aldolase | L-threonine <=> Acetaldehyde + Glycine | cytoplasm | 4.1.2.5 | 426355.14.32.peg or 426355.14.5599.peg | -
glycerate dehydrogenase | H+ + 3-hydroxypyruvate + NADH <=> D-glycerate + NAD+ | cytoplasm | 1.1.1.29 | g.1428.peg.1147 or g.1428.peg.1147 or g.1428.peg.3651 or g.1428.peg.1147 | -
Glycerate dehydrogenase (NADP) | H+ + 3-hydroxypyruvate + NADPH <=> D-glycerate + NADP+ | cytoplasm | 1.1.1.79, 1.1.1.81 | g.1428.peg.1147 or g.1428.peg.1147 | -
homoserine dehydrogenase (NADH) | L-homoserine + NAD+ <=> L-Aspartate 4-semialdehyde + H+ + NADH | cytoplasm | 1.1.1.3 | 426355.14.2986.peg or 426355.14.4940.peg | -
homoserine dehydrogenase (NADPH) | L-homoserine + NADP+ <=> L-Aspartate 4-semialdehyde + H+ + NADPH | cytoplasm | 1.1.1.3 | 426355.14.2986.peg or 426355.14.4940.peg | -
Phosphoserine Transaminase | 3-phosphonatooxypyruvate(3-) + L-glutamate => 2-Oxoglutarate + O-Phospho-L-serine | cytoplasm | 2.6.1.52 | 426355.14.3705_2.peg or 426355.14.3749_5.peg or 426355.14.6287_5.peg | -
Phosphoserine Phosphatase (L-Serine) | H2O + O-Phospho-L-serine => phosphate + L-serine | cytoplasm | 3.1.3.3 | 426355.14.4615_4.peg or 426355.14.5294_9.peg | -
L-Serine hydro-lyase (adding homocysteine) | Hydrogen sulfide + L-serine => L-cysteine + H2O | cytoplasm | - | g.1428.peg.827 | -
phosphoserine phosphatase (d_Serine) | H2O + D-O-Phosphoserine => phosphate + D-serine | cytoplasm | 3.1.3.3 | g.1428.peg.4049 | -
d_Serine deaminase | D-serine => Ammonium + Pyruvate | cytoplasm | 4.3.1.18 | g.1428.peg.1485 or g.1428.peg.5611 | -
sarcosine oxidase | H2O + O2 + Sarcosine => formaldehyde + Glycine + Hydrogen peroxide | cytoplasm | 1.5.3.1 | g.1428.peg.1273 and g.1428.peg.1440 | -
Threonine Synthase | H2O + O-phosphonato-L-homoserine(2-) => phosphate + L-threonine | cytoplasm | 4.2.3.1 | 426355.14.1626.peg | -
L-threonine dehydrogenase | NAD+ + L-threonine => L-2-amino-3-oxobutanoic acid + H+ + NADH | cytoplasm | 1.1.1.103 | 426355.14.366.peg | -
L-Threonine Deaminase | L-threonine => 2-Oxobutanoate + Ammonium | cytoplasm | 4.3.1.19 | 426355.14.657_3.peg | -